# Taurine and hypotaurine metabolism - Salipiger profundus
KEGG pathway tpro00430
Organism: Salipiger profundus (Prokaryotes > Bacteria > Alphaproteobacteria > Salipiger)
Genes are placed on KEGG's reference pathway by orthology. The organism may not use every step.
Class: Metabolism > Metabolism of other amino acids

[Reactions]
- Acetyl phosphate <=> Acetate. ATP + Acetate <=> ADP + Acetyl phosphate (R00315, EC 2.7.2.1). Catalysed by acetate kinase: Ga0080559_TMP3292, Ga0080559_TMP4895.
- Taurine => 5-L-Glutamyl-taurine. (5-L-Glutamyl)-peptide + Taurine <=> Peptide + 5-L-Glutamyl-taurine (R01687, EC 2.3.2.2). Catalysed by gamma-glutamyltranspeptidase / glutathione hydrolase: Ga0080559_TMP1458, Ga0080559_TMP2242, Ga0080559_TMP3333, Ga0080559_TMP4748.
- Taurine + Pyruvate <=> Sulfoacetaldehyde + L-Alanine (R05652, EC 2.6.1.77). Catalysed by taurine-pyruvate aminotransferase: Ga0080559_TMP1161.
- L-Alanine <=> Pyruvate. L-Alanine + NAD+ + H2O <=> Pyruvate + Ammonia + NADH + H+ (R00396, EC 1.4.1.1). Catalysed by alanine dehydrogenase: Ga0080559_TMP2702.
